Organism: Ananas comosus
Source: MapMan bin assignment (PLAZA 5.0)

Genes assigned to this bin (1):
- LOC109724919 (eukaryotic translation initiation factor 3 subunit A)

MapMan bin: Protein biosynthesis > translation initiation > Pre-Initiation Complex (PIC) module > eIF3 mRNA-to-PIC binding complex > component eIF3a
Identifier: 17.4.1.3.1
Parent bin: Protein biosynthesis > translation initiation > Pre-Initiation Complex (PIC) module > eIF3 mRNA-to-PIC binding complex
